A KEGG organism pathway
Organism: Brevundimonas naejangsanensis (Prokaryotes > Bacteria > Alphaproteobacteria > Brevundimonas)
Projected from a reference pathway through KEGG orthologs, so not all of it need apply to this organism.

Genes:
  DA69_00455: aspartate racemase [K01779; EC 5.1.1.13]

The pathway described above: Nonribosomal peptide structures - Brevundimonas naejangsanensis
KEGG pathway bne01054
Class: Metabolism > Metabolism of terpenoids and polyketides
